# BIRC5
Organism: Homo sapiens
Modification: phosphorylation
Evidence: text mining, prediction, high-throughput screens or automatic expansion of pathway diagrams; not curated as such by hand; the effect may be indirect
Protein name: Baculoviral IAP repeat-containing protein 5

Proteins and sites reported downstream:
- BIRC5: Thr34 [Sparser; PMID 12150824, 32373497]
- TP53: Ser15 [REACH; PMID 26679694]